Biotin metabolism - Paenimyroides aestuarii
KEGG pathway paae00780
Organism: Paenimyroides aestuarii (Prokaryotes > Bacteria > Bacteroidota > Paenimyroides)
The steps and any description are KEGG's general ones. This genome's genes are matched to them by orthology.
Class: Metabolism > Metabolism of cofactors and vitamins

Reactions
* Malonyl-[acp] methyl ester => 3-Ketoglutaryl-[acp] methyl ester. Malonyl-[acp] methyl ester + Malonyl-[acyl-carrier protein] <=> 3-Ketoglutaryl-[acp] methyl ester + CO2 + Acyl-carrier protein (R10115, EC 2.3.1.179). Catalysed by 3-oxoacyl-[acyl-carrier-protein] synthase II: fabF (NPX36_06085).
* 3-Ketoglutaryl-[acp] methyl ester => 3-Hydroxyglutaryl-[acp] methyl ester. 3-Ketoglutaryl-[acp] methyl ester + NADPH + H+ <=> 3-Hydroxyglutaryl-[acp] methyl ester + NADP+ (R10116, EC 1.1.1.100). Catalysed by 3-oxoacyl-[acyl-carrier protein] reductase: fabG (NPX36_13025).
* Glutaryl-[acp] methyl ester => 3-Ketopimeloyl-[acp] methyl ester. Glutaryl-[acp] methyl ester + Malonyl-[acyl-carrier protein] <=> 3-Ketopimeloyl-[acp] methyl ester + CO2 + Acyl-carrier protein (R10119, EC 2.3.1.179). Catalysed by 3-oxoacyl-[acyl-carrier-protein] synthase II: fabF.
* 3-Ketopimeloyl-[acp] methyl ester => 3-Hydroxypimeloyl-[acp] methyl ester. 3-Ketopimeloyl-[acp] methyl ester + NADPH + H+ <=> 3-Hydroxypimeloyl-[acp] methyl ester + NADP+ (R10120, EC 1.1.1.100). Catalysed by 3-oxoacyl-[acyl-carrier protein] reductase: fabG.
* Biotin => Biotinyl-5'-AMP. ATP + Biotin <=> Diphosphate + Biotinyl-5'-AMP (R01074, EC 6.3.4.15). Catalysed by BirA family transcriptional regulator, biotin operon repressor / biotin---[acetyl-CoA-carboxylase] ligase: NPX36_09045.
* Biotinyl-5'-AMP => Holo-[carboxylase]. Biotinyl-5'-AMP + Apo-[carboxylase] <=> AMP + Holo-[carboxylase] (R05145, EC 6.3.4.15). Catalysed by BirA family transcriptional regulator, biotin operon repressor / biotin---[acetyl-CoA-carboxylase] ligase: NPX36_09045.
